Calcium signaling pathway - Pungitius pungitius (ninespine stickleback)
KEGG pathway ppug04020
Organism: Pungitius pungitius (ninespine stickleback) (Eukaryotes > Animals > Fishes > other Teleostei)
Projected from a reference pathway through KEGG orthologs, so not all of it need apply to this organism.
Class: Environmental Information Processing > Signal transduction

Ca2+ that enters the cell from the outside is a principal source of signal Ca2+. Entry of Ca2+ is driven by the presence of a large electrochemical gradient across the plasma membrane. Cells use this external source of signal Ca2+ by activating various entry channels with widely different properties. The voltage-operated channels (VOCs) are found in excitable cells and generate the rapid Ca2+ fluxes that control fast cellular processes. There are many other Ca2+-entry channels, such as the receptor-operated channels (ROCs), for example the NMDA (N-methyl-D-aspartate) receptors (NMDARs) that respond to glutamate. There also are second-messenger-operated channels (SMOCs) and store-operated channels (SOCs). The other principal source of Ca2+ for signalling is the internal stores that are located primarily in the endoplasmic/sarcoplasmic reticulum (ER/SR), in which inositol-1,4,5-trisphosphate receptors (IP3Rs) or ryanodine receptors (RYRs) regulate the release of Ca2+. The principal activator of these channels is Ca2+ itself and this process of Ca2+-induced Ca2+ release is central to the mechanism of Ca2+ signalling. Various second messengers or modulators also control the release of Ca2+. IP3, which is generated by pathways using different isoforms of phospholipase C (PLCbeta, delta, epsilon, gamma and zeta), regulates the IP3Rs. Cyclic ADP-ribose (cADPR) releases Ca2+ via RYRs. Nicotinic acid adenine dinucleotide phosphate (NAADP) may activate a distinct Ca2+ release mechanism on separate acidic Ca2+ stores. Ca2+ release via the NAADP-sensitive mechanism may also feedback onto either RYRs or IP3Rs. cADPR and NAADP are generated by CD38. This enzyme might be sensitive to the cellular metabolism, as ATP and NADH inhibit it. The influx of Ca2+ from the environment or release from internal stores causes a very rapid and dramatic increase in cytoplasmic calcium concentration, which has been widely exploited for signal transduction. Some proteins, such as troponin C (TnC) involved in muscle contraction, directly bind to and sense Ca2+. However, in other cases Ca2+ is sensed through intermediate calcium sensors such as calmodulin (CALM).

## Interactions and regulation (reference wiring, genes placed by orthology)
- Key: -> activation, -| inhibition, => induced expression, =| repressed expression, --- binding, -+- dissociation, ..> indirect effect, -/- lost interaction, ... state change.
- slc8a2b group (slc8a2b, slc8a1b, slc8a4a, slc8a2a, slc8a4b, slc8a3, 119218240 [SLC8A]) is linked to Sodium cation and Calcium cation (relation type not given)
- Calcium cation is linked to plcd1a group (plcd1a, plcd4a, plcd4b, 119209064 [PLCD], 119213036 [PLCD], 119220489 [PLCD]) and mcu (relation type not given)
- plcd1a group is linked to itpr1b group (itpr1b, itpr2, itpr3, 119194315 [ITPR1]) via D-myo-Inositol 1,4,5-trisphosphate
- plcd1a group is linked to prkcaa group (prkcaa, prkcab, prkcg, 119217370 [PRKCB]) via Diacylglycerol
- itpr1b group is linked to Calcium cation (relation type not given)
- prkcaa group is linked to Calcium cation (relation type not given)
- chrm3b group (chrm3b, chrm3a, chrm5b, chrm5a, adrb1, adrb2a, adrb3a, drd1a, drd1b, hrh2a, hrh2b, htr4, htr5ab, htr6, htr7c, adora2aa, adora2ab, adora2b, drd5a, 119214925 [ADRB2], 119217821 [DRD1], 119217616 [HTR4], si:dkey-247m21.3, 119214305 [HTR7], 119214215 [DRD5]) -> gnas/119229533 [GNAS]
- gnas/119229533 [GNAS] -> adcy2a group (adcy2a, adcy3a, adcy7, adcy8, adcy9a, 119209156 [ADCY1], 119219461 [ADCY2], 119194580 [ADCY3], si:dkey-206f10.1, 119220190 [ADCY9])
- adcy2a group is linked to prkacbb group (prkacbb, prkacba, prkacaa, 119217641 [PKA]) via 3',5'-Cyclic AMP
- atp2b1a group (atp2b1a, atp2b3b, atp2b2, 119196119 [ATP2B], 119229926 [ATP2B]) is linked to Calcium cation (relation type not given)
- stim1a group (stim1a, stim2b, 119215303 [STIM1], 119218509 [STIM2]) -> orai1b/orai2/119224526 [ORAI1]
- orai1b/orai2/119224526 [ORAI1] is linked to Calcium cation (relation type not given)
- 119218432 [SLN] -| atp2a1l group (atp2a1l, atp2a3, atp2a1, atp2a2b, si:dkey-28b4.8, 119224511 [ATP2A])
- atp2a1l group is linked to Calcium cation (relation type not given)
- The complex of vdac1 group (vdac1, vdac2, vdac3, 119212861 [VDAC2], zgc:56235) + ppifa/119212552 [PPIF] + slc25a5/slc25a4/si:dkey-251i10.1 is linked to Calcium cation (relation type not given)
- tnnc1a group (tnnc1a, 119206996 [TNNC1], 119222365 [TNNC2], 119223754 [TNNC2]) is linked to Calcium cation (relation type not given)
- cacna1c group (cacna1c, cacna1db, cacna1da, cacna1fb, cacna1fa) is linked to Calcium cation (relation type not given)
- cacna1c group -> ryr1b group (ryr1b, ryr2a, ryr2b, ryr3, 119215626 [RYR1], 119227227 [RYR3])
- ryr1b group is linked to Calcium cation (relation type not given)
- cacna1ab group (cacna1ab, cacna1aa, cacna1ba, cacna1bb, 119205091 [CACNA1E]) is linked to Calcium cation (relation type not given)
- cacna1g/cacna1ha is linked to Calcium cation (relation type not given)
- grin1b group (grin1b, grin1a, grin2aa, grin2bb, grin2ba, grin2ca, grin2db, grin2da, grin3a, grin3bb, p2rx2, p2rx3a, p2rx5, 119212985 [GRIN2C], 119227235 [GRIN3B], 119217586 [P2RX3], 119225134 [P2RX4], 119214441 [P2RX5]) is linked to Calcium cation (relation type not given)
- 119212653 [HRC] --- atp2a1l group
- phkg2 group (phkg2, phka1a, phka2, phkb, 119221840 [PHKG]) --- calml4b group (calml4b, calm3a, calm2a, calm1a, calml4a, 119194812 [CALM])
- calml4b group -> mylk4b group (mylk4b, mylk5, mylkb, 119209229 [MYLK], 119213384 [MYLK]); pde1ca group (pde1ca, pde1cb, pde1a, 119229895 [PDE1]); adcy3a group (adcy3a, adcy8, 119209156 [ADCY1], 119194580 [ADCY3], si:dkey-206f10.1)
- calml4b group is linked to Calcium cation (relation type not given)
- calml4b group --- nos1
- ppp3ca group (ppp3ca, ppp3cca, ppp3ccb, ppp3r1b, 119210564 [PPP3C], 119221816 [PPP3C], 119214384 [PPP3R]) --- calml4b group
- ppp3ca group -> nfatc1 group (nfatc1, nfatc2a, nfatc3a, nfatc4, 119198194 [NFATC1], 119194179 [NFATC2], 119195760 [NFATC3]); tfeb (dephosphorylation)
- camk1b group (camk1b, camk1db, camk1da, camk1gb, camk1a, camk2g2, camk2a, camk2d2, camk2b1, camk2b2, 119223775 [CAMK1], 119229833 [CAMK1], 119213216 [CAMK2], si:ch73-60h1.1) --- calml4b group
- egf group (egf, tgfa, pdgfab, pdgfba, pdgfc, pdgfd, fgf1a, fgf2, fgf3, fgf20b, fgf16, fgf24, fgf18a, fgf8a, fgf22, fgf8b, fgf7, fgf4, fgf5, fgf17, fgf9, fgf19, fgf21, fgf23, vegfab, vegfba, vegfc, vegfd, ngfa, ngfb, hgfb, hgfa, mst1, gdnfa, 119215959 [FGF1], 119196321 [FGF], 119210310 [FGF], 119210392 [FGF], 119217338 [FGF], 119225438 [FGF], 119196319 [FGF23], 119197741 [VEGFA], 119221909 [VEGFC_D], 119225250 [GDNF]) -> egfra group (egfra, erbb2, erbb3a, pdgfra, pdgfrb, fgfr1a, fgfr1b, fgfr2, fgfr4, flt1, kdrl, flt4, kdr, ntrk1, ntrk2a, ntrk2b, ntrk3a, ntrk3b, met, mst1rb, ret, 119198448 [EGFR], 119199286 [ERBB3], si:ch211-167j9.5, 119230150 [MST1R])
- egfra group -> plcg1/plcg2/119216496 [PLCG1]
- plcg1/plcg2/119216496 [PLCG1] is linked to itpr1b group via D-myo-Inositol 1,4,5-trisphosphate
- plcg1/plcg2/119216496 [PLCG1] is linked to prkcaa group via Diacylglycerol
- f2r group (f2r, chrm2a, chrm3b, chrm3a, adra1aa, adra1d, hrh1, htr2b, htr2cl1, agtr1b, cckbra, cckar, cckbrb, ednraa, ednrba, ednrbb, ntsr1, tacr1a, tacr2, tacr3a, tacr3l, avpr1aa, oxtrb, oxtra, lhcgr, ptger1c, ptger3, ptgfr, tbxa2r, ptafr, trhra, trhrb, ltb4r2b, cysltr1, cysltr3, grm1a, grm1b, grm5b, grm5a, 119226878 [F2R], 119196742 [CHRM2], 119226444 [ADRA1A], 119211065 [ADRA1B], 119229115 [HTR2], 119226040 [GRPR], 119209191 [CXCR4], 119229368 [CXCR4], 119221801 [EDNRA], 119211379 [EDNRB], 119210804 [AVPR1A], 119217735 [PTGER1], 119219855 [PTGER1], 134132184 [TRHR], 134132186 [TRHR]) -> gna11b group (gna11b, gna14a, 119216773 [GNA11], 119217182 [GNA15])
- gna11b group -> plcb1l group (plcb1l, plcb1, plcb3, plcb2, 119194530 [PLCB])
- plcb1l group is linked to itpr1b group via D-myo-Inositol 1,4,5-trisphosphate
- plcb1l group is linked to prkcaa group via Diacylglycerol
- 119220538 [IGH] -> plcg1/plcg2/119216496 [PLCG1]
- plce1 is linked to itpr1b group via D-myo-Inositol 1,4,5-trisphosphate
- plce1 is linked to prkcaa group via Diacylglycerol
- plce1 is linked to 3',5'-Cyclic AMP (relation type not given)
- 119196180 [PLCZ] is linked to itpr1b group via D-myo-Inositol 1,4,5-trisphosphate
- 119196180 [PLCZ] is linked to prkcaa group via Diacylglycerol
- casq1a group (casq1a, casq1b, casq2, 119222011 [CASQ2]) --- the complex of unm_hu7910 + ryr1b group
- ptk2bb/119221937 [PTK2B] is linked to Calcium cation (relation type not given)
- 119198455 [CD38]/119198456 [CD38]/119198459 [CD38] is linked to ryr1b group via Cyclic ADP-ribose
- 119198455 [CD38]/119198456 [CD38]/119198459 [CD38] is linked to ATP and NADH (relation type not given)
- 119198455 [CD38]/119198456 [CD38]/119198459 [CD38] is linked to tpcn1/tpcn2 via Nicotinic acid adenine dinucleotide phosphate
- tpcn1/tpcn2 is linked to Calcium cation (relation type not given)
- sphk2 is linked to Sphingosine 1-phosphate (relation type not given)
- 1-Phosphatidyl-1D-myo-inositol 3,5-bisphosphate is linked to tpcn1/tpcn2 and mcoln1a group (mcoln1a, mcoln1b, mcoln2, mcoln3a, mcoln3b) (relation type not given)
- mcoln1a group is linked to Calcium cation (relation type not given)
- itpkb group (itpkb, itpkca, itpkcb, itpka) is linked to Calcium cation (relation type not given)

## Genes
- unm_hu7910 (119198515): aspartate beta-hydroxylase [K00476; EC 1.14.11.16]
- phkg2 (119213401): phosphorylase b kinase gamma catalytic chain, liver/testis isoform [K00871; EC 2.7.11.19]
- 119221840: phosphorylase kinase gamma subunit [K00871; EC 2.7.11.19]
- 119209229: myosin-light-chain kinase [K00907; EC 2.7.11.18]
- 119213384: myosin-light-chain kinase [K00907; EC 2.7.11.18]
- mylk4b (119217141): myosin-light-chain kinase [K00907; EC 2.7.11.18]
- mylk5 (119220388): myosin-light-chain kinase [K00907; EC 2.7.11.18]
- mylkb (119228971): myosin-light-chain kinase [K00907; EC 2.7.11.18]
- itpkb (119195151): inositol-trisphosphate 3-kinase B isoform X1 [K00911; EC 2.7.1.127]
- itpkca (119215569): inositol-trisphosphate 3-kinase C [K00911; EC 2.7.1.127]
- itpkcb (119217140): inositol-trisphosphate 3-kinase Cb [K00911; EC 2.7.1.127]
- itpka (119227944): inositol-trisphosphate 3-kinase A [K00911; EC 2.7.1.127]
- 119216496: phosphatidylinositol phospholipase C, gamma-1 [K01116; EC 3.1.4.11]
- plcg1 (119223301): 1-phosphatidylinositol 4,5-bisphosphate phosphodiesterase gamma-1 isoform X1 [K01116; EC 3.1.4.11]
- 119198455: ADP-ribosyl cyclase/cyclic ADP-ribose hydrolase 1-like isoform X1 [K01242; EC 3.2.2.6, 2.4.99.20]
- 119198456: ADP-ribosyl cyclase/cyclic ADP-ribose hydrolase 1-like [K01242; EC 3.2.2.6, 2.4.99.20]
- 119198459: ADP-ribosyl cyclase/cyclic ADP-ribose hydrolase 1-like isoform X1 [K01242; EC 3.2.2.6, 2.4.99.20]
- 119194812: calmodulin [K02183]
- calml4b (119196715): calmodulin-like protein 4 [K02183]
- calm3a (119212017): calmodulin 3a (phosphorylase kinase, delta) [K02183]
- calm2a (119214039): calmodulin 2a (phosphorylase kinase, delta) [K02183]
- calm1a (119227178): calmodulin-1a [K02183]
- calml4a (119229258): calmodulin-like protein 4a [K02183]
- ngfa (119223149): nerve growth factor, beta [K02582]
- ngfb (119230026): nerve growth factor, beta [K02582]
- prkcaa (119218609): protein kinase C, alpha, a isoform X1 [K02677; EC 2.7.11.13]
- prkcab (119220222): protein kinase C alpha type isoform X1 [K02677; EC 2.7.11.13]
- ntrk1 (119197939): neurotrophic tyrosine kinase receptor type 1 [K03176; EC 2.7.10.1]
- f2r (119225032): coagulation factor II (thrombin) receptor [K03914]
- 119226878: coagulation factor II (thrombin) receptor [K03914]
- 119196742: muscarinic acetylcholine receptor M2 [K04130]
- chrm2a (119210355): muscarinic acetylcholine receptor M2 [K04130]
- chrm3b (119213237): muscarinic acetylcholine receptor M3 [K04131]
- chrm3a (119214507): muscarinic acetylcholine receptor M3 [K04131]
- chrm5b (119195141): muscarinic acetylcholine receptor M5 [K04133]
- chrm5a (119227453): muscarinic acetylcholine receptor M5 [K04133]
- adra1aa (119224566): adrenergic receptor alpha-1A [K04135]
- 119226444: adrenergic receptor alpha-1A [K04135]
- 119211065: alpha-1A adrenergic receptor-like [K04136]
- adra1d (119218596): adrenergic receptor alpha-1D [K04137]
- adrb1 (119212437): adrenergic receptor beta-1 [K04141]
- adrb2a (119211304): adrenergic receptor beta-2 [K04142]
- 119214925: adrenergic receptor beta-2 [K04142]
- adrb3a (119224570): adrenergic receptor beta-3 [K04143]
- drd1a (119210886): dopamine receptor D1 [K04144]
- drd1b (119215917): dopamine receptor D1 [K04144]
- 119217821: dopamine receptor D1 [K04144]
- hrh1 (119229403): histamine receptor H1 [K04149]
- hrh2a (119210869): histamine receptor H2 [K04150]
- hrh2b (119215463): histamine receptor H2 [K04150]
- htr2b (119216465): 5-hydroxytryptamine receptor 2 [K04157]
- htr2cl1 (119222928): 5-hydroxytryptamine receptor 2 [K04157]
- 119229115: 5-hydroxytryptamine receptor 2 [K04157]
- htr4 (119210960): 5-hydroxytryptamine receptor 4 [K04160]
- 119217616: 5-hydroxytryptamine receptor 4 [K04160]
- si:dkey-247m21.3 (119226337): 5-hydroxytryptamine receptor 4 [K04160]
- htr5ab (119198886): 5-hydroxytryptamine receptor 5 [K04161]
- htr6 (119223634): 5-hydroxytryptamine receptor 6 [K04162]
- 119214305: 5-hydroxytryptamine receptor 7 [K04163]
- htr7c (119225558): 5-hydroxytryptamine receptor 7 [K04163]
- agtr1b (119199007): angiotensin II receptor type 1 [K04166]
- 119226040: gastrin-releasing peptide receptor-like [K04169]
- 119209191: C-X-C chemokine receptor type 4-like [K04189]
- 119229368: C-X-C chemokine receptor type 4-like [K04189]
- cckbra (119218090): cholecystokinin A receptor [K04194]
- cckar (119222492): cholecystokinin A receptor [K04194]
- cckbrb (119229161): cholecystokinin A receptor [K04194]
- ednraa (119217470): endothelin receptor type A [K04197]
- 119221801: endothelin receptor type A [K04197]
- ednrba (119209184): endothelin receptor type B [K04198]
- 119211379: endothelin receptor type B [K04198]
- ednrbb (119228816): endothelin receptor type B [K04198]
- ntsr1 (119223411): neurotensin receptor 1 [K04211]
- tacr1a (119225178): tachykinin receptor 1 [K04222]
- tacr2 (119226604): tachykinin receptor 2 [K04223]
- tacr3a (119218481): tachykinin receptor 3 [K04224]
- tacr3l (119218574): tachykinin receptor 3 [K04224]
- avpr1aa (119196732): arginine vasopressin receptor 1A [K04226]
- 119210804: arginine vasopressin receptor 1A [K04226]
- oxtrb (119194265): oxytocin receptor [K04229]
- oxtra (119194280): oxytocin receptor [K04229]
- lhcgr (119214337): lutropin-choriogonadotropic hormone receptor [K04248]
- 119217735: prostaglandin E receptor 1 [K04258]
- 119219855: prostaglandin E receptor 1 [K04258]
- ptger1c (119219998): prostaglandin E receptor 1 [K04258]
- ptger3 (119216771): prostaglandin E receptor 3 [K04260]
- ptgfr (119216645): prostaglandin F receptor [K04262]
- tbxa2r (119217038): thromboxane A2 receptor [K04264]
- adora2aa (119225147): adenosine receptor A2a [K04266]
- adora2ab (119227047): adenosine receptor A2a [K04266]
- adora2b (119214946): adenosine receptor A2b [K04267]
- ptafr (119228194): platelet-activating factor receptor [K04279]
- trhra (119198140): thyrotropin-releasing hormone receptor [K04282]
- trhrb (119219715): thyrotropin-releasing hormone receptor b [K04282]
- 134132184: thyrotropin-releasing hormone receptor-like [K04282]
- 134132186: thyrotropin-releasing hormone receptor-like [K04282]
- ltb4r2b (119206742): leukotriene B4 receptor 2 [K04297]
- cysltr1 (119210927): cysteinyl leukotriene receptor 1 [K04322]
- cysltr3 (119222605): cysteinyl leukotriene receptor 1 [K04322]
- cacna1ab (119217852): voltage-dependent calcium channel P/Q type alpha-1A [K04344]
- cacna1aa (119220171): voltage-dependent calcium channel P/Q type alpha-1A [K04344]
- prkacbb (119206876): protein kinase, cAMP-dependent, catalytic, beta b [K04345; EC 2.7.11.11]
- prkacba (119216287): protein kinase, cAMP-dependent, catalytic, beta a isoform X1 [K04345; EC 2.7.11.11]
- 119217641: protein kinase A [K04345; EC 2.7.11.11]
- prkacaa (119220127): protein kinase, cAMP-dependent, catalytic, alpha, genome duplicate a isoform X1 [K04345; EC 2.7.11.11]
- 119210564: serine/threonine-protein phosphatase 2B catalytic subunit [K04348; EC 3.1.3.16]
- ppp3ca (119215386): serine/threonine-protein phosphatase 2B catalytic subunit [K04348; EC 3.1.3.16]
- 119221816: serine/threonine-protein phosphatase 2B catalytic subunit [K04348; EC 3.1.3.16]
- ppp3cca (119225171): serine/threonine-protein phosphatase 2B catalytic subunit [K04348; EC 3.1.3.16]
- ppp3ccb (119227114): serine/threonine-protein phosphatase 2B catalytic subunit [K04348; EC 3.1.3.16]
- egf (119211628): pro-epidermal growth factor [K04357]
- fgf3 (119194813): fibroblast growth factor 3 [K04358]
- 119196321: fibroblast growth factor 6-like [K04358]
- fgf20b (119210127): fibroblast growth factor 20b [K04358]
- 119210310: fibroblast growth factor 4-like [K04358]
- 119210392: fibroblast growth factor 6-like isoform X1 [K04358]
- fgf16 (119210925): fibroblast growth factor 16 [K04358]
- fgf24 (119210940): fibroblast growth factor 24 [K04358]
- fgf18a (119211613): fibroblast growth factor 18a isoform X1 [K04358]
- fgf8a (119214663): fibroblast growth factor 8 isoform X1 [K04358]
- fgf22 (119217156): fibroblast growth factor 22 [K04358]
- 119217338: fibroblast growth factor 20-like [K04358]
- fgf8b (119218260): fibroblast growth factor 8b [K04358]
- fgf7 (119224467): fibroblast growth factor 7 [K04358]
- fgf4 (119224541): fibroblast growth factor 4 isoform X1 [K04358]
- fgf5 (119224905): fibroblast growth factor 5 [K04358]
- fgf17 (119225278): fibroblast growth factor 17 [K04358]
- 119225438: fibroblast growth factor 10-like [K04358]
- fgf9 (119228304): fibroblast growth factor 4A [K04358]
- pdgfab (119220851): platelet-derived growth factor alpha polypeptide b [K04359]
- ntrk2a (119224481): neurotrophic tyrosine kinase receptor type 2 [K04360; EC 2.7.10.1]
- ntrk2b (119226742): neurotrophic tyrosine kinase receptor type 2 [K04360; EC 2.7.10.1]
- 119198448: melanoma receptor tyrosine-protein kinase-like [K04361; EC 2.7.10.1]
- egfra (119204022): epidermal growth factor receptor [K04361; EC 2.7.10.1]
- fgfr1a (119225164): fibroblast growth factor receptor 1-A isoform X1 [K04362; EC 2.7.10.1]
- fgfr1b (119226955): fibroblast growth factor receptor 1b [K04362; EC 2.7.10.1]
- pdgfra (119216932): platelet-derived growth factor receptor alpha [K04363; EC 2.7.10.1]
- 119198194: nuclear factor of activated T-cells, cytoplasmic 1-like [K04446]
- nfatc1 (119219712): nuclear factor of activated T-cells, cytoplasmic 1 [K04446]
- 119213216: calcium/calmodulin-dependent protein kinase (CaM kinase) II [K04515; EC 2.7.11.17]
- camk2g2 (119214179): calcium/calmodulin-dependent protein kinase (CaM kinase) II [K04515; EC 2.7.11.17]
- camk2a (119214994): calcium/calmodulin-dependent protein kinase (CaM kinase) II [K04515; EC 2.7.11.17]
- camk2d2 (119217435): calcium/calmodulin-dependent protein kinase (CaM kinase) II [K04515; EC 2.7.11.17]
- camk2b1 (119224846): calcium/calmodulin-dependent protein kinase (CaM kinase) II [K04515; EC 2.7.11.17]
- camk2b2 (119226385): calcium/calmodulin-dependent protein kinase (CaM kinase) II [K04515; EC 2.7.11.17]
- grm1a (119195374): metabotropic glutamate receptor 1 isoform X1 [K04603]
- grm1b (119227715): metabotropic glutamate receptor 1b isoform X1 [K04603]
- grm5b (119194615): metabotropic glutamate receptor 5 [K04604]
- grm5a (119215362): metabotropic glutamate receptor 5 [K04604]
- gnas (119222383): guanine nucleotide-binding protein G(s) subunit alpha [K04632]
- 119229533: guanine nucleotide-binding protein G(s) subunit alpha [K04632]
- 119216773: guanine nucleotide-binding protein subunit alpha-11 [K04635]
- gna11b (119227252): guanine nucleotide-binding protein subunit alpha-11 [K04635]
- gna14a (119224617): guanine nucleotide-binding protein subunit alpha-14 [K04636]
- 119217182: guanine nucleotide-binding protein subunit alpha-15 [K04637]
- sphk2 (119196948): sphingosine kinase 2 [K04718; EC 2.7.1.91]
- cacna1ba (119225045): voltage-dependent calcium channel N type alpha-1B [K04849]
- cacna1bb (119226271): voltage-dependent calcium channel N type alpha-1B [K04849]
- cacna1c (119210128): voltage-dependent calcium channel L type alpha-1C [K04850]
- cacna1db (119222219): voltage-dependent calcium channel L type alpha-1D [K04851]
- cacna1da (119229415): voltage-dependent calcium channel L type alpha-1D [K04851]
- 119205091: voltage-dependent R-type calcium channel subunit alpha-1E [K04852]
- cacna1fb (119222360): voltage-dependent calcium channel L type alpha-1F [K04853]
- cacna1fa (119223125): voltage-dependent calcium channel L type alpha-1F [K04853]
- cacna1g (119212975): voltage-dependent calcium channel T type alpha-1G [K04854]
- cacna1ha (119219904): voltage-dependent calcium channel T type alpha-1H [K04855]
- 119194315: inositol 1,4,5-triphosphate receptor type 1 [K04958]
- itpr1b (119229493): inositol 1,4,5-trisphosphate receptor type 1 isoform X1 [K04958]
- itpr2 (119196688): inositol 1,4,5-trisphosphate receptor type 2 isoform X1 [K04959]
- itpr3 (119222835): inositol 1,4,5-trisphosphate receptor type 3 isoform X3 [K04960]
- 119215626: ryanodine receptor 1 [K04961]
- ryr1b (119216058): ryanodine receptor 1 [K04961]
- ryr2a (119212450): ryanodine receptor 2 [K04962]
- ryr2b (119214480): ryanodine receptor 2 [K04962]
- ryr3 (119195140): ryanodine receptor 3 [K04963]
- 119227227: ryanodine receptor 3 [K04963]
- mcoln1a (119218489): mucolipin 1 [K04992]
- mcoln1b (119220780): mucolipin 1 [K04992]
- mcoln2 (119217050): mucolipin 2 [K04993]
- mcoln3a (119209787): mucolipin 3 [K04994]
- mcoln3b (119216768): mucolipin 3 [K04994]
- erbb2 (119212576): receptor tyrosine-protein kinase erbB-2 isoform X1 [K05083; EC 2.7.10.1]
- erbb3a (119194240): receptor tyrosine-protein kinase erbB-3 [K05084; EC 2.7.10.1]
- 119199286: receptor tyrosine-protein kinase erbB-3 [K05084; EC 2.7.10.1]
- pdgfrb (119210567): platelet-derived growth factor receptor beta isoform X1 [K05089; EC 2.7.10.1]
- fgfr2 (119213806): fibroblast growth factor receptor 2 isoform X1 [K05093; EC 2.7.10.1]
- si:ch211-167j9.5 (119217446): sigma intracellular receptor 2 isoform X1 [K05093; EC 2.7.10.1]
- fgfr4 (119215360): fibroblast growth factor receptor 4 [K05095; EC 2.7.10.1]
- flt1 (119198803): FMS-like tyrosine kinase 1 [K05096; EC 2.7.10.1]
- kdrl (119210622): FMS-like tyrosine kinase 1 [K05096; EC 2.7.10.1]
- flt4 (119211402): FMS-like tyrosine kinase 4 [K05097; EC 2.7.10.1]
- kdr (119216901): vascular endothelial growth factor receptor 2 isoform X1 [K05098; EC 2.7.10.1]
- met (119196051): proto-oncogene tyrosine-protein kinase Met [K05099; EC 2.7.10.1]
- mst1rb (119194192): macrophage-stimulating protein receptor [K05100; EC 2.7.10.1]
- 119230150: macrophage-stimulating protein receptor-like isoform X1 [K05100; EC 2.7.10.1]
- ntrk3a (119195809): neurotrophic tyrosine kinase, receptor type 3 [K05101; EC 2.7.10.1]
- ntrk3b (119226314): neurotrophic tyrosine kinase, receptor type 3 [K05101; EC 2.7.10.1]
- ret (119214572): proto-oncogene tyrosine-protein kinase Ret [K05126; EC 2.7.10.1]
- grin1b (119225168): glutamate receptor ionotropic, NMDA 1 [K05208]
- grin1a (119226244): glutamate receptor ionotropic, NMDA 1 [K05208]
- grin2aa (119219816): glutamate receptor ionotropic, NMDA 2A [K05209]
- grin2bb (119217390): glutamate receptor ionotropic, NMDA 2B [K05210]
- grin2ba (119220444): glutamate receptor ionotropic, NMDA 2B [K05210]
- 119212985: glutamate receptor ionotropic, NMDA 2C [K05211]
- grin2ca (119219909): glutamate receptor ionotropic, NMDA 2C [K05211]
- grin2db (119198239): glutamate receptor ionotropic, NMDA 2D [K05212]
- grin2da (119218917): glutamate receptor ionotropic, NMDA 2D [K05212]
- grin3a (119227056): glutamate receptor ionotropic, NMDA 3A [K05213]
- grin3bb (119216955): glutamate receptor ionotropic, NMDA 3B [K05214]
- 119227235: glutamate receptor ionotropic, NMDA 3B [K05214]
- p2rx2 (119225542): P2X purinoceptor 2 [K05216]
- p2rx3a (119211149): P2X purinoceptor 3 [K05217]
- 119217586: P2X purinoceptor 3 [K05217]
- 119225134: P2X purinoceptor 4 [K05218]
- 119214441: P2X purinoceptor 5 [K05219]
- p2rx5 (119215041): P2X purinoceptor 5 [K05219]
- vegfab (119195036): vascular endothelial growth factor Ab isoform X1 [K05448]
- 119197741: vascular endothelial growth factor A-A-like isoform X1 [K05448]
- vegfba (119211169): vascular endothelial growth factor A [K05448]
- vegfc (119218630): vascular endothelial growth factor C/D [K05449]
- 119221909: vascular endothelial growth factor C/D [K05449]
- vegfd (119226164): vascular endothelial growth factor C/D [K05449]
- pdgfc (119210028): platelet derived growth factor C/D [K05450]
- pdgfd (119217110): platelet derived growth factor C/D [K05450]
- 119225250: glial cell derived neurotrophic factor [K05452]
- gdnfa (119227105): glial cell derived neurotrophic factor [K05452]
- hgfb (119196459): hepatocyte growth factor [K05460]
- hgfa (119210907): hepatocyte growth factor a isoform X1 [K05460]
- 119214215: dopamine receptor D5 [K05840]
- drd5a (119230192): dopamine receptor D5 [K05840]
- slc8a2b (119201359): sodium/calcium exchanger 2b [K05849]
- slc8a1b (119213999): sodium/calcium exchanger 1b isoform X1 [K05849]
- slc8a4a (119215361): solute carrier family 8 member 4a [K05849]
- slc8a2a (119215968): sodium/calcium exchanger 2a [K05849]
- 119218240: sodium/calcium exchanger 1-like [K05849]
- slc8a4b (119221936): solute carrier family 8 member 4b isoform X1 [K05849]
- slc8a3 (119227508): sodium/calcium exchanger 3 isoform X1 [K05849]
- 119196119: P-type Ca2+ transporter type 2B [K05850; EC 7.2.2.10]
- atp2b1a (119210136): P-type Ca2+ transporter type 2B [K05850; EC 7.2.2.10]
- atp2b3b (119221815): P-type Ca2+ transporter type 2B [K05850; EC 7.2.2.10]
- 119229926: P-type Ca2+ transporter type 2B [K05850; EC 7.2.2.10]
- atp2b2 (119230209): P-type Ca2+ transporter type 2B [K05850; EC 7.2.2.10]
- atp2a1l (119212596): P-type Ca2+ transporter type 2A [K05853; EC 7.2.2.10]
- atp2a3 (119215122): P-type Ca2+ transporter type 2A [K05853; EC 7.2.2.10]
- si:dkey-28b4.8 (119217546): P-type Ca2+ transporter type 2A [K05853; EC 7.2.2.10]
- atp2a1 (119220336): P-type Ca2+ transporter type 2A [K05853; EC 7.2.2.10]
- 119224511: P-type Ca2+ transporter type 2A [K05853; EC 7.2.2.10]
- atp2a2b (119226844): P-type Ca2+ transporter type 2A [K05853; EC 7.2.2.10]
- plcd1a (119198727): 1-phosphatidylinositol 4,5-bisphosphate phosphodiesterase delta-1a isoform X1 [K05857; EC 3.1.4.11]
- 119209064: phosphatidylinositol phospholipase C, delta [K05857; EC 3.1.4.11]
- plcd4a (119209545): 1-phosphatidylinositol 4,5-bisphosphate phosphodiesterase delta-4 [K05857; EC 3.1.4.11]
- 119213036: phosphatidylinositol phospholipase C, delta [K05857; EC 3.1.4.11]
- 119220489: phosphatidylinositol phospholipase C, delta [K05857; EC 3.1.4.11]
- plcd4b (119228516): 1-phosphatidylinositol 4,5-bisphosphate phosphodiesterase delta-4 isoform X2 [K05857; EC 3.1.4.11]
- 119194530: phosphatidylinositol phospholipase C, beta [K05858; EC 3.1.4.11]
- plcb1l (119194531): 1-phosphatidylinositol 4,5-bisphosphate phosphodiesterase beta-1 [K05858; EC 3.1.4.11]
- plcb1 (119214401): 1-phosphatidylinositol 4,5-bisphosphate phosphodiesterase beta-1 [K05858; EC 3.1.4.11]
- plcb3 (119222111): 1-phosphatidylinositol 4,5-bisphosphate phosphodiesterase beta-3 isoform X1 [K05858; EC 3.1.4.11]
- plcb2 (119227921): 1-phosphatidylinositol 4,5-bisphosphate phosphodiesterase beta-2 [K05858; EC 3.1.4.11]
- plcg2 (119196016): 1-phosphatidylinositol 4,5-bisphosphate phosphodiesterase gamma-2 [K05859; EC 3.1.4.11]
- plce1 (119212734): 1-phosphatidylinositol 4,5-bisphosphate phosphodiesterase epsilon-1 isoform X1 [K05860; EC 3.1.4.11]
- 119196180: phosphatidylinositol phospholipase C, zeta [K05861; EC 3.1.4.11]
- vdac1 (119215723): voltage-dependent anion channel protein 1 [K05862]
- slc25a5 (119211140): solute carrier family 25 (mitochondrial adenine nucleotide translocator), member 4/5/6/31 [K05863]
- si:dkey-251i10.1 (119215141): solute carrier family 25 (mitochondrial adenine nucleotide translocator), member 4/5/6/31 [K05863]
- slc25a4 (119218518): solute carrier family 25 (mitochondrial adenine nucleotide translocator), member 4/5/6/31 [K05863]
- 119206996: troponin C, slow skeletal and cardiac muscles-like isoform X1 [K05865]
- tnnc1a (119222050): troponin C type 1a (slow) [K05865]
- si:ch73-60h1.1 (119216309): calcium/calmodulin-dependent protein kinase IV [K05869; EC 2.7.11.17]
- ptk2bb (119194952): focal adhesion kinase 2 [K05871; EC 2.7.10.2]
- 119221937: focal adhesion kinase 2 [K05871; EC 2.7.10.2]
- 119214384: serine/threonine-protein phosphatase 2B regulatory subunit [K06268]
- ppp3r1b (119218048): serine/threonine-protein phosphatase 2B regulatory subunit [K06268]
- 119220538: immunoglobulin gamma-1 heavy chain-like [K06856]
- phka1a (119222871): phosphorylase b kinase regulatory subunit alpha, skeletal muscle isoform isoform X1 [K07190]
- phka2 (119225400): phosphorylase b kinase regulatory subunit alpha, liver isoform isoform X1 [K07190]
- phkb (119225456): phosphorylase b kinase regulatory subunit beta isoform X1 [K07190]
- 119209156: adenylate cyclase type 1-like isoform X1 [K08041; EC 4.6.1.1]
- adcy2a (119197448): adenylate cyclase 2 [K08042; EC 4.6.1.1]
- 119219461: adenylate cyclase 2 [K08042; EC 4.6.1.1]
- 119194580: adenylate cyclase 3 [K08043; EC 4.6.1.1]
- adcy3a (119197445): adenylate cyclase 3 [K08043; EC 4.6.1.1]
- adcy7 (119226484): adenylate cyclase 7 [K08047; EC 4.6.1.1]
- si:dkey-206f10.1 (119194976): adenylate cyclase 8 [K08048; EC 4.6.1.1]
- adcy8 (119209002): adenylate cyclase 8 [K08048; EC 4.6.1.1]
- adcy9a (119218113): adenylate cyclase 9 [K08049; EC 4.6.1.1]
- 119220190: adenylate cyclase 9 [K08049; EC 4.6.1.1]
- tgfa (119194324): transforming growth factor, alpha [K08774]
- camk1b (119193917): calcium/calmodulin-dependent protein kinase I [K08794; EC 2.7.11.17]
- camk1db (119196305): calcium/calmodulin-dependent protein kinase I [K08794; EC 2.7.11.17]
- camk1da (119210527): calcium/calmodulin-dependent protein kinase I [K08794; EC 2.7.11.17]
- 119223775: calcium/calmodulin-dependent protein kinase type 1D-like [K08794; EC 2.7.11.17]
- camk1gb (119223781): calcium/calmodulin-dependent protein kinase I [K08794; EC 2.7.11.17]
- camk1a (119229537): calcium/calmodulin-dependent protein kinase I [K08794; EC 2.7.11.17]
- 119229833: calcium/calmodulin-dependent protein kinase I [K08794; EC 2.7.11.17]
- 119212552: peptidyl-prolyl isomerase F (cyclophilin D) [K09565; EC 5.2.1.8]
- ppifa (119214655): peptidyl-prolyl isomerase F (cyclophilin D) [K09565; EC 5.2.1.8]
- 119222365: troponin C, skeletal muscle [K12042]
- 119223754: troponin C, skeletal muscle isoform X1 [K12042]
- nos1 (119225179): nitric oxide synthase, brain isoform X1 [K13240; EC 1.14.13.39]
- pde1ca (119198502): calcium/calmodulin-dependent 3',5'-cyclic nucleotide phosphodiesterase [K13755; EC 3.1.4.17]
- pde1cb (119208588): calcium/calmodulin-dependent 3',5'-cyclic nucleotide phosphodiesterase [K13755; EC 3.1.4.17]
- pde1a (119228622): calcium/calmodulin-dependent 3',5'-cyclic nucleotide phosphodiesterase [K13755; EC 3.1.4.17]
- 119229895: calcium/calmodulin-dependent 3',5'-cyclic nucleotide phosphodiesterase [K13755; EC 3.1.4.17]
- tpcn2 (119228655): two pore calcium channel protein 2 [K14077]
- 119212861: voltage-dependent anion channel protein 2 [K15040]
- vdac2 (119213928): voltage-dependent anion channel protein 2 [K15040]
- vdac3 (119224942): voltage-dependent anion channel protein 3 [K15041]
- zgc:56235 (119226405): voltage-dependent anion channel protein 3 [K15041]
- tfeb (119230054): transcription factor EB isoform X1 [K15590]
- 119224526: calcium release-activated calcium channel protein 1 [K16056]
- orai1b (119226298): calcium release-activated calcium channel protein 1 [K16056]
- orai2 (119215489): calcium release-activated calcium channel protein 2 [K16057]
- 119215303: stromal interaction molecule 1 [K16059]
- stim1a (119222961): stromal interaction molecule 1 [K16059]
- tpcn1 (119224783): two pore calcium channel protein 1 [K16896]
- 119194179: nuclear factor of activated T-cells, cytoplasmic 2-like [K17332]
- nfatc2a (119223348): LOW QUALITY PROTEIN: nuclear factor of activated T-cells, cytoplasmic 2 [K17332]
- 119195760: nuclear factor of activated T-cells, cytoplasmic 3-like isoform X1 [K17333]
- nfatc3a (119227444): nuclear factor of activated T-cells, cytoplasmic 3 isoform X1 [K17333]
- nfatc4 (119205474): nuclear factor of activated T-cells, cytoplasmic 4 [K17334]
- pdgfba (119218564): uncharacterized protein si:ch211-79m20.1 [K17386]
- 119218509: stromal interaction molecule 2 [K18196]
- stim2b (119222200): stromal interaction molecule 2 [K18196]
- fgf1a (119210693): fibroblast growth factor 20-like isoform X1 [K18496]
- 119215959: putative fibroblast growth factor 1 isoform X1 [K18496]
- fgf2 (119210066): fibroblast growth factor 2 [K18497]
- 119217370: classical protein kinase C beta type [K19662; EC 2.7.11.13]
- prkcg (119198242): protein kinase C gamma type [K19663; EC 2.7.11.13]
- mcu (119214249): calcium uniporter protein, mitochondrial [K20858]
- 119196319: fibroblast growth factor 23 [K22428]
- fgf23 (119210385): fibroblast growth factor 23 [K22428]
- fgf21 (119212693): fibroblast growth factor 21 [K22429]
- fgf19 (119199424): fibroblast growth factor 19 [K22603]
- 119218432: sarcolipin [K22642]
- mst1 (119229666): hepatocyte growth factor-like protein [K23441]
- 119222011: calsequestrin 2 [K23445]
- casq2 (119228715): calsequestrin 2 [K23445]
- 119212653: sarcoplasmic reticulum histidine-rich calcium-binding protein [K23450]
- casq1a (119209923): calsequestrin 1 [K23468]
- casq1b (119222954): calsequestrin 1 [K23468]
